Photosynthesis > photophosphorylation > photosystem I > assembly and maintenance > assembly factor (PPD1)
Asparagus officinalis, MapMan bin assignment (PLAZA 5.0)

Identifier: 1.1.4.3.2
Parent bin: Photosynthesis > photophosphorylation > photosystem I > assembly and maintenance

Genes assigned to this bin (1):
- evm.TU.AsparagusV1_02.2226.V1.1
